MapMan bin: 4 > 3 > 1
Species: Solanum tuberosum
Database: MapMan bin assignment (Mercator4 v7, UniTato)
Identifier: 4.3.1
Parent bin: Amino acid metabolism > pyruvate group amino acid biosynthesis
Child terms with annotated genes: 4 > 3 > 1 > 1 (3)

4 > 3 > 1 > 1 (3):
Soltu.DM.03G037390, Soltu.DM.03G037410, Soltu.DM.06G022180
